Organism: Acidiphilium rubrum. Proteins placed by automatic annotation (unreviewed entries).

Sub-pathway: cob(II)yrinate a,c-diamide from sirohydrochlorin (anaerobic route)
Step 6 of 10: cobalt-precorrin-5B (C(1))-methyltransferase (EC 2.1.1.195). Genes: cbiD (SAMN05421828_103157, A0A8G2CIN5)
  Co-precorrin-5B + S-adenosyl-L-methionine = Co-precorrin-6A + S-adenosyl-L-homocysteine [RHEA:26285]
Step 10 of 10: cobyrinate a,c-diamide synthase (glutamine-hydrolyzing) (EC 6.3.5.11). Genes: cbiA (SAMN05421828_103155, A0A8G2FL81)
  cob(II)yrinate + 2 L-glutamine + 2 ATP + 2 H2O = cob(II)yrinate a,c diamide + 2 L-glutamate + 2 ADP + 2 phosphate + 2 H(+) [RHEA:26289]

Sub-pathway: adenosylcobalamin from cob(II)yrinate a,c-diamide
Step 2 of 7: corrinoid adenosyltransferase (EC 2.5.1.17). Genes: SAMN05421828_103174 (A0A8G2CIN9), SAMN05421828_11477 (A0A8G2CLN7)
  2 cob(II)alamin + reduced [electron-transfer flavoprotein] + 2 ATP = 2 adenosylcob(III)alamin + 2 triphosphate + oxidized [electron-transfer flavoprotein] + 3 H(+) [RHEA:28671]
  2 cob(II)yrinate a,c diamide + reduced [electron-transfer flavoprotein] + 2 ATP = 2 adenosylcob(III)yrinate a,c-diamide + 2 triphosphate + oxidized [electron-transfer flavoprotein] + 3 H(+) [RHEA:11528]
Step 5 of 7: adenosylcobinamide-phosphate guanylyltransferase (EC 2.7.7.62); adenosylcobinamide kinase (EC 2.7.1.156). Genes: SAMN05421828_103173 (A0A8G2CIP0)
  adenosylcob(III)inamide phosphate + GTP + H(+) = adenosylcob(III)inamide-GDP + diphosphate [RHEA:22712]
  adenosylcob(III)inamide + ATP = adenosylcob(III)inamide phosphate + ADP + H(+) [RHEA:15769]
  adenosylcob(III)inamide + GTP = adenosylcob(III)inamide phosphate + GDP + H(+) [RHEA:15765]
Step 7 of 7: adenosylcobinamide-GDP ribazoletransferase (EC 2.7.8.26). Genes: cobS (SAMN05421828_103153, A0A8G2FFE1)
  alpha-ribazole + adenosylcob(III)inamide-GDP = adenosylcob(III)alamin + GMP + H(+) [RHEA:16049]
  alpha-ribazole 5'-phosphate + adenosylcob(III)inamide-GDP = adenosylcob(III)alamin 5'-phosphate + GMP + H(+) [RHEA:23560]

Not placed at a step:
Member: threonine-phosphate decarboxylase (EC 4.1.1.81). Genes: SAMN05421828_103177 (A0A8G2CIP3)
  O-phospho-L-threonine + H(+) = (R)-1-aminopropan-2-yl phosphate + CO2 [RHEA:11492]
Other members. Genes: SAMN05421828_103160 (A0A8G2CIM9), SAMN05421828_103158 (A0A8G2CIN1), SAMN05421828_103161 (A0A8G2CIN2), SAMN05421828_103163 (A0A8G2CIN3), SAMN05421828_103162 (A0A8G2CIN7), cobD (SAMN05421828_103176, A0A8G2CIP2), cobQ (SAMN05421828_103175, A0A8G2CIP4), SAMN05421828_103164 (A0A8G2CJT8)

Pathway: adenosylcobalamin biosynthesis (cofactor biosynthesis) in Acidiphilium rubrum.
